Myo-inositol biosynthesis

Organism: Oryza brachyantha
Source: Plant Reactome R-OBR-1119378; GO: inositol biosynthetic process (GO:0006021)

Inferred computationally, by protein orthology, from the curated rice pathway; names of forms and residue numbers follow that pathway's proteins.

Part of: Secondary metabolism

Steps:

(1) Conversion of Glu-6P into Inositol-3P
Glc6P => I3P
Location: cytosol
Enzyme or catalyst: LOC102712622, inositol-3-phosphate synthase activity (EC 5.5.1.4)
Where:
  Glc6P = D-glucopyranose 6-phosphate
  I3P = 1D-myo-inositol 3-phosphate
Leads on, in another pathway, to: Conversion of Inositol-3P into InsP2 (in Phytic acid biosynthesis (lipid-independent))

Genes (1): LOC102712622